MapMan bin: Cell wall organisation > pectin > rhamnogalacturonan I > modification and degradation > beta-L-arabinopyranosidase (APSE)
Species: Zea mays
Database: MapMan bin assignment (MapMan store resource 537)
Identifier: 21.3.2.2.5
Parent bin: Cell wall organisation > pectin > rhamnogalacturonan I > modification and degradation

Genes assigned to this bin (1):
- LOC100384721 (uncharacterized LOC100384721)
